A KEGG organism pathway
Organism: Campylobacter insulaenigrae (Prokaryotes > Bacteria > Campylobacterota > Campylobacter)
Genes are placed on KEGG's reference pathway by orthology. The organism may not use every step.

[Genes]
  ddlA (CINS_0609): D-alanine--D-alanine ligase [K01921; EC 6.3.2.4]
  alr (CINS_1094): alanine racemase [K01775; EC 5.1.1.1]
  murF (CINS_0612): D-alanyl-D-alanine-adding enzyme [K01929; EC 6.3.2.10]
  mraY (CINS_0264): phospho-N-acetylmuramoyl-pentapeptide transferase [K01000; EC 2.7.8.13]
  murG (CINS_0723): N-acetylglucosaminyl transferase [K02563; EC 2.4.1.227]

The pathway described above: Vancomycin resistance - Campylobacter insulaenigrae
KEGG pathway cis01502
Class: Human Diseases > Drug resistance: antimicrobial
